pyruvate fermentation to ethanol II

Organism: Catharanthus roseus
Source: CroseusCyc enzyme list, placed on PMN pathways by enzyme name (computationally predicted pathway/genome database)

Identifier: PWY-5486
Synonyms: pyruvic acid fermentation to ethanol II
Pathway class: Pyruvate Fermentation to Ethanol
Linked pathways: pyruvate -> chitin deacetylation
Evidence in the reference record: computational

Summary (from the reference record of this pathway):
Plants need to be able to survive under low oxygen conditions, for example, during flooding. In order to be able to maintain glycolysis under these conditions, they need to regenerate NAD+ through fermentation. There is evidence for the presence of the two enzymes required for the conversion of pyruvate to ethanol via an acetaldehyde intermediate in Arabidopsis [PMID 12857811]. In general, this is a common natural pathway that is also used for the generation of alcoholic beverages and breads. The enzyme pyruvate decarboxylase (PDC) catalyzes the key step of this pathway. This enzyme is common in higher plants and fungi, but is rare in prokaryotes, and completely absent in animals[PMID 9655927]. The only prokaryotes in which PDC activity has been confirmed (as of 2007) are Zymomonas mobilis, Sarcina ventriculi, Clostridium botulinum, Acetobacter species and Erwinia amylovora. While the pathway in mostly known for its occurence in yeast, it is also common in higher plants upon conditions of oxygen deprivation caused by flooding (see sucrose degradation II (sucrose synthase)). General Background This pathway describes a fermentation of pyruvate to ethanol, a common natural pathway that is also used for the generation of alcoholic beverages and breads. The enzyme ENZRXN-12106 (PDC) catalyzes the key step of this pathway. This enzyme is common in higher plants and fungi, but is rare in prokaryotes, and completely absent in animals [PMID 9655927]. The only prokaryotes in which PDC activity has been confirmed (as of 2007) are Zymomonas mobilis, Clostridium ventriculi, Clostridium botulinum, Acetobacter species and Erwinia amylovora. While the pathway in mostly known for its occurence in yeast, it is also common in higher plants upon conditions of oxygen deprivation caused by flooding (see sucrose degradation II (sucrose synthase)).

Steps:
1. H+ + pyruvate => acetaldehyde + CO2 (EC 4.1.1.1; RXN-6161)
   enzyme: pyruvate decarboxylase, encoded by CRO_101068
2. acetaldehyde + NADH + H+ <=> ethanol + NAD+ (EC 1.1.1.1; ALCOHOL-DEHYDROG-RXN)
   enzyme: alcohol dehydrogenase, encoded by CRO_126792, CRO_123050, CRO_122518, CRO_122519, CRO_122520, CRO_122521, CRO_117130, CRO_117429, CRO_117442, CRO_134138, CRO_131301, CRO_128015, CRO_128017, CRO_118722, CRO_114731, CRO_106950

Genes (17): CRO_101068, CRO_126792, CRO_123050, CRO_122518, CRO_122519, CRO_122520, CRO_122521, CRO_117130, CRO_117429, CRO_117442, CRO_134138, CRO_131301, CRO_128015, CRO_128017, CRO_118722, CRO_114731, CRO_106950
